Clusters of the STRING functional association network
Organism: Solanum tuberosum

Serine-threonine protein phosphatase, N-terminal, and Negative regulation of phosphatase activity: M1A8S7_SOLTU, M1BQY5_SOLTU, M1BVC1_SOLTU, M1CGM7_SOLTU, M1D247_SOLTU
Serine-threonine protein phosphatase, N-terminal, and Zinc knuckle CX2CX3GHX4C: M0ZMT3_SOLTU, M0ZNY8_SOLTU, M1BCB8_SOLTU, M1BG35_SOLTU, M1CMQ1_SOLTU, M1CZL3_SOLTU
Cytosolic small ribosomal subunit: M0ZPV8_SOLTU, M0ZQX8_SOLTU, M1A2N0_SOLTU, M1ACV3_SOLTU, M1B8D3_SOLTU, M1BB68_SOLTU, M1BPE5_SOLTU, M1BQ50_SOLTU, M1BZF5_SOLTU, M1CKH6_SOLTU, M1CY42_SOLTU, Q2V999_SOLTU, Q2XPV4_SOLTU, Q38HT5_SOLTU, Q3HRX6_SOLTU
Mixed, incl. Folic acid binding, and Protein EXECUTER 1/2: M0ZMT1_SOLTU, M0ZSB3_SOLTU, M1ASN1_SOLTU, M1AWB0_SOLTU, M1CAU9_SOLTU, M1CKY0_SOLTU
Cytosolic small ribosomal subunit: M0ZQX8_SOLTU, M1A2N0_SOLTU, M1ACV3_SOLTU, M1BB68_SOLTU, M1BPE5_SOLTU, M1BZF5_SOLTU, M1CKH6_SOLTU, M1CY42_SOLTU, Q2XPV4_SOLTU, Q38HT5_SOLTU
Mixed, incl. MORN repeat, and Wax synthase: M0ZK24_SOLTU, M0ZN59_SOLTU, M0ZNQ2_SOLTU, M1AP23_SOLTU, M1AP26_SOLTU, M1AP49_SOLTU, M1B075_SOLTU, M1B0V4_SOLTU, M1B175_SOLTU, M1BHD3_SOLTU, M1BJE9_SOLTU, M1BKD0_SOLTU, M1BQY8_SOLTU, M1BTH2_SOLTU, M1C0I3_SOLTU, M1CYG7_SOLTU
Mixed, incl. MORN repeat, and ProlycopenC2 and GRAM domain-containing protein At1g03370/At5g50170-like: M0ZK24_SOLTU, M0ZNQ2_SOLTU, M1AP23_SOLTU, M1B075_SOLTU, M1B0V4_SOLTU, M1B175_SOLTU, M1BHD3_SOLTU, M1BJE9_SOLTU, M1BKD0_SOLTU, M1BQY8_SOLTU, M1C0I3_SOLTU
ProlycopenC2 and GRAM domain-containing protein At1g03370/At5g50170-like, and MORN repeat: M0ZK24_SOLTU, M1B075_SOLTU, M1B0V4_SOLTU, M1BJE9_SOLTU, M1BKD0_SOLTU, M1BQY8_SOLTU
Mixed, incl. Plectin/S10 domain, and Ribosomal protein S14: M0ZQX8_SOLTU, M1BPE5_SOLTU, M1CKH6_SOLTU, Q2XPV4_SOLTU, Q38HT5_SOLTU
Nickel cation binding, and Glucomannan 4-beta-mannosyltransferase activity: Ure, M0ZSD8_SOLTU, M1C8W7_SOLTU, M1CQQ4_SOLTU, ureG
ANK repeat: M0ZI10_SOLTU, M0ZN60_SOLTU, M0ZSA8_SOLTU, M0ZU02_SOLTU, M0ZWW1_SOLTU, M0ZWW2_SOLTU, M0ZX28_SOLTU, M0ZYX8_SOLTU, M0ZYY3_SOLTU, M0ZZJ0_SOLTU, M1A2E9_SOLTU, M1A5K3_SOLTU, M1AGM2_SOLTU, M1AHM6_SOLTU, M1AKZ6_SOLTU, M1AQX5_SOLTU, M1ARK9_SOLTU, M1ASD7_SOLTU, M1AVQ4_SOLTU, M1AYI9_SOLTU, M1B0P5_SOLTU, M1B1K1_SOLTU, M1B2T5_SOLTU, M1B466_SOLTU, M1B4R2_SOLTU, M1B5E4_SOLTU, M1B919_SOLTU, M1B9H7_SOLTU, M1BG24_SOLTU, M1BGW4_SOLTU, M1BKV6_SOLTU, M1BL75_SOLTU, M1BRQ7_SOLTU, M1BSS3_SOLTU, M1BTL7_SOLTU, M1C5W0_SOLTU, M1C6Z9_SOLTU, SKT3, M1C7H8_SOLTU, M1C8H9_SOLTU, M1CD40_SOLTU, M1CFM3_SOLTU, M1CN40_SOLTU, M1CN63_SOLTU, M1CNH0_SOLTU, M1CQ01_SOLTU, M1CQR7_SOLTU, M1CU62_SOLTU, M1CUU2_SOLTU, M1CVC5_SOLTU, M1CZ40_SOLTU, M1CZG6_SOLTU, M1D0F2_SOLTU, M1D0U0_SOLTU, M1D241_SOLTU, M1D2W0_SOLTU, M1D2W3_SOLTU, M1D2W5_SOLTU, M1D3P4_SOLTU, VDAC-2
ANK repeat: M0ZI10_SOLTU, M0ZN60_SOLTU, M0ZSA8_SOLTU, M0ZU02_SOLTU, M0ZWW1_SOLTU, M0ZWW2_SOLTU, M0ZX28_SOLTU, M0ZYX8_SOLTU, M0ZYY3_SOLTU, M0ZZJ0_SOLTU, M1A5K3_SOLTU, M1AGM2_SOLTU, M1AHM6_SOLTU, M1AKZ6_SOLTU, M1AQX5_SOLTU, M1ARK9_SOLTU, M1ASD7_SOLTU, M1AVQ4_SOLTU, M1B0P5_SOLTU, M1B1K1_SOLTU, M1B2T5_SOLTU, M1B466_SOLTU, M1B4R2_SOLTU, M1B5E4_SOLTU, M1B9H7_SOLTU, M1BG24_SOLTU, M1BGW4_SOLTU, M1BKV6_SOLTU, M1BRQ7_SOLTU, M1BSS3_SOLTU, M1BTL7_SOLTU, M1C5W0_SOLTU, M1C6Z9_SOLTU, SKT3, M1C7H8_SOLTU, M1C8H9_SOLTU, M1CD40_SOLTU, M1CFM3_SOLTU, M1CN40_SOLTU, M1CN63_SOLTU, M1CNH0_SOLTU, M1CQ01_SOLTU, M1CQR7_SOLTU, M1CU62_SOLTU, M1CUU2_SOLTU, M1CVC5_SOLTU, M1CZ40_SOLTU, M1CZG6_SOLTU, M1D0F2_SOLTU, M1D0U0_SOLTU, M1D241_SOLTU, M1D2W0_SOLTU, M1D2W3_SOLTU, M1D2W5_SOLTU, M1D3P4_SOLTU
ANK repeat: M0ZI10_SOLTU, M0ZN60_SOLTU, M0ZSA8_SOLTU, M0ZU02_SOLTU, M0ZWW1_SOLTU, M0ZWW2_SOLTU, M0ZX28_SOLTU, M0ZYX8_SOLTU, M0ZYY3_SOLTU, M0ZZJ0_SOLTU, M1AGM2_SOLTU, M1AHM6_SOLTU, M1AKZ6_SOLTU, M1AQX5_SOLTU, M1ARK9_SOLTU, M1ASD7_SOLTU, M1AVQ4_SOLTU, M1B0P5_SOLTU, M1B1K1_SOLTU, M1B2T5_SOLTU, M1B466_SOLTU, M1B4R2_SOLTU, M1B5E4_SOLTU, M1B9H7_SOLTU, M1BG24_SOLTU, M1BGW4_SOLTU, M1BKV6_SOLTU, M1BRQ7_SOLTU, M1BSS3_SOLTU, M1BTL7_SOLTU, M1C5W0_SOLTU, M1C6Z9_SOLTU, SKT3, M1C7H8_SOLTU, M1C8H9_SOLTU, M1CD40_SOLTU, M1CFM3_SOLTU, M1CN63_SOLTU, M1CNH0_SOLTU, M1CQ01_SOLTU, M1CQR7_SOLTU, M1CU62_SOLTU, M1CUU2_SOLTU, M1CVC5_SOLTU, M1CZ40_SOLTU, M1CZG6_SOLTU, M1D0F2_SOLTU, M1D0U0_SOLTU, M1D241_SOLTU, M1D3P4_SOLTU
ANK repeat: M0ZI10_SOLTU, M0ZN60_SOLTU, M0ZSA8_SOLTU, M0ZU02_SOLTU, M0ZWW1_SOLTU, M0ZWW2_SOLTU, M0ZX28_SOLTU, M0ZYX8_SOLTU, M0ZYY3_SOLTU, M0ZZJ0_SOLTU, M1AGM2_SOLTU, M1AHM6_SOLTU, M1AKZ6_SOLTU, M1AQX5_SOLTU, M1ARK9_SOLTU, M1ASD7_SOLTU, M1AVQ4_SOLTU, M1B1K1_SOLTU, M1B2T5_SOLTU, M1B466_SOLTU, M1B4R2_SOLTU, M1B5E4_SOLTU, M1B9H7_SOLTU, M1BG24_SOLTU, M1BGW4_SOLTU, M1BKV6_SOLTU, M1BRQ7_SOLTU, M1BSS3_SOLTU, M1BTL7_SOLTU, M1C5W0_SOLTU, M1C6Z9_SOLTU, M1C7H8_SOLTU, M1C8H9_SOLTU, M1CN63_SOLTU, M1CNH0_SOLTU, M1CQR7_SOLTU, M1CU62_SOLTU, M1CUU2_SOLTU, M1CVC5_SOLTU, M1CZ40_SOLTU, M1CZG6_SOLTU, M1D0U0_SOLTU, M1D3P4_SOLTU
ANK repeat: M0ZI10_SOLTU, M0ZSA8_SOLTU, M0ZU02_SOLTU, M0ZWW1_SOLTU, M0ZX28_SOLTU, M0ZYX8_SOLTU, M0ZYY3_SOLTU, M0ZZJ0_SOLTU, M1AGM2_SOLTU, M1AHM6_SOLTU, M1AKZ6_SOLTU, M1AQX5_SOLTU, M1ARK9_SOLTU, M1ASD7_SOLTU, M1AVQ4_SOLTU, M1B1K1_SOLTU, M1B2T5_SOLTU, M1B466_SOLTU, M1B4R2_SOLTU, M1B5E4_SOLTU, M1BG24_SOLTU, M1BGW4_SOLTU, M1BKV6_SOLTU, M1BRQ7_SOLTU, M1BSS3_SOLTU, M1BTL7_SOLTU, M1C5W0_SOLTU, M1C6Z9_SOLTU, M1C8H9_SOLTU, M1CN63_SOLTU, M1CNH0_SOLTU, M1CQR7_SOLTU, M1CU62_SOLTU, M1CVC5_SOLTU, M1CZ40_SOLTU, M1CZG6_SOLTU, M1D0U0_SOLTU, M1D3P4_SOLTU
ANK repeat: M0ZI10_SOLTU, M0ZSA8_SOLTU, M0ZU02_SOLTU, M0ZWW1_SOLTU, M0ZX28_SOLTU, M0ZYX8_SOLTU, M0ZYY3_SOLTU, M0ZZJ0_SOLTU, M1AGM2_SOLTU, M1AHM6_SOLTU, M1AKZ6_SOLTU, M1AQX5_SOLTU, M1ARK9_SOLTU, M1ASD7_SOLTU, M1B1K1_SOLTU, M1B2T5_SOLTU, M1B466_SOLTU, M1B4R2_SOLTU, M1B5E4_SOLTU, M1BG24_SOLTU, M1BGW4_SOLTU, M1BKV6_SOLTU, M1BSS3_SOLTU, M1C5W0_SOLTU, M1C6Z9_SOLTU, M1C8H9_SOLTU, M1CN63_SOLTU, M1CQR7_SOLTU, M1CU62_SOLTU, M1CVC5_SOLTU, M1CZ40_SOLTU, M1CZG6_SOLTU, M1D3P4_SOLTU
ANK repeat: M0ZI10_SOLTU, M0ZSA8_SOLTU, M0ZU02_SOLTU, M0ZWW1_SOLTU, M0ZX28_SOLTU, M0ZYX8_SOLTU, M0ZYY3_SOLTU, M0ZZJ0_SOLTU, M1AGM2_SOLTU, M1AQX5_SOLTU, M1ARK9_SOLTU, M1ASD7_SOLTU, M1B2T5_SOLTU, M1B4R2_SOLTU, M1B5E4_SOLTU, M1BG24_SOLTU, M1BGW4_SOLTU, M1BKV6_SOLTU, M1BSS3_SOLTU, M1C5W0_SOLTU, M1C6Z9_SOLTU, M1C8H9_SOLTU, M1CN63_SOLTU, M1CQR7_SOLTU, M1CVC5_SOLTU, M1CZ40_SOLTU
ANK repeat: M0ZSA8_SOLTU, M0ZU02_SOLTU, M0ZX28_SOLTU, M0ZYX8_SOLTU, M0ZZJ0_SOLTU, M1AGM2_SOLTU, M1AQX5_SOLTU, M1ARK9_SOLTU, M1ASD7_SOLTU, M1B2T5_SOLTU, M1B4R2_SOLTU, M1B5E4_SOLTU, M1BGW4_SOLTU, M1BKV6_SOLTU, M1BSS3_SOLTU, M1C5W0_SOLTU, M1C6Z9_SOLTU, M1C8H9_SOLTU, M1CQR7_SOLTU, M1CVC5_SOLTU, M1CZ40_SOLTU
ANK repeat: M0ZSA8_SOLTU, M0ZX28_SOLTU, M0ZYX8_SOLTU, M0ZZJ0_SOLTU, M1AGM2_SOLTU, M1AQX5_SOLTU, M1ARK9_SOLTU, M1ASD7_SOLTU, M1B2T5_SOLTU, M1B4R2_SOLTU, M1BSS3_SOLTU, M1C5W0_SOLTU, M1C6Z9_SOLTU, M1C8H9_SOLTU, M1CQR7_SOLTU
ANK repeat: M0ZSA8_SOLTU, M1AGM2_SOLTU, M1AQX5_SOLTU, M1ASD7_SOLTU, M1B4R2_SOLTU, M1CQR7_SOLTU
Glycolipid binding, and PGG domain: M1ARK9_SOLTU, M1BSS3_SOLTU, M1C5W0_SOLTU, M1C6Z9_SOLTU, M1C8H9_SOLTU
Mixed, incl. Cell-cell recognition, and ArfGAP ACAP1/2/3-like: M0ZU02_SOLTU, M1B5E4_SOLTU, M1BKV6_SOLTU, M1CVC5_SOLTU, M1CZ40_SOLTU
Mixed, incl. Potassium channel, and Protein phosphatase 1 binding: M1AHM6_SOLTU, M1AKZ6_SOLTU, M1B1K1_SOLTU, M1CU62_SOLTU, M1D3P4_SOLTU
Methyltransferase (Class A), and Potassium channel: M1B0P5_SOLTU, SKT3, M1CD40_SOLTU, M1CFM3_SOLTU, M1D241_SOLTU
Outer envelope pore protein 24, and Porin: M1A2E9_SOLTU, M1AYI9_SOLTU, M1B919_SOLTU, M1BL75_SOLTU, VDAC-2
Nucleosome core, and Set1C/COMPASS complex: A7X6G2_SOLTU, M0ZH06_SOLTU, M0ZHU8_SOLTU, M0ZHX8_SOLTU, M0ZJ39_SOLTU, M0ZKT2_SOLTU, M0ZMD8_SOLTU, M0ZSA5_SOLTU, M1A6L2_SOLTU, M1AAH8_SOLTU, M1AAN4_SOLTU, M1AG47_SOLTU, M1AG69_SOLTU, M1AQR3_SOLTU, M1B9C1_SOLTU, M1B9J7_SOLTU, M1BBR3_SOLTU, M1BEW2_SOLTU, M1BJL4_SOLTU, M1BP63_SOLTU, M1BZ05_SOLTU, M1C1A4_SOLTU, M1C576_SOLTU, M1CB05_SOLTU, M1CBK3_SOLTU, M1CBK7_SOLTU, M1CC94_SOLTU, M1CD85_SOLTU, M1CDA0_SOLTU, M1CH09_SOLTU, M1CJV9_SOLTU, M1CM33_SOLTU, M1CM34_SOLTU, M1CMP6_SOLTU, M1CNZ3_SOLTU, M1CPS3_SOLTU, M1CT05_SOLTU, M1CUG9_SOLTU, M1CXY2_SOLTU, M1CZH9_SOLTU, M1D7T4_SOLTU, M1DC05_SOLTU, M1DGY7_SOLTU, M1DIJ3_SOLTU, M1DTV4_SOLTU, M1DU42_SOLTU, M1DV05_SOLTU, M1DWW3_SOLTU, M1DYC1_SOLTU, M1DZI6_SOLTU, M1E1A7_SOLTU, Q2XPW1_SOLTU, Q2XTD8_SOLTU
Nucleosome core, and Set1C/COMPASS complex: A7X6G2_SOLTU, M0ZH06_SOLTU, M0ZHU8_SOLTU, M0ZHX8_SOLTU, M0ZJ39_SOLTU, M0ZKT2_SOLTU, M0ZMD8_SOLTU, M1A6L2_SOLTU, M1AAH8_SOLTU, M1AAN4_SOLTU, M1AG47_SOLTU, M1AG69_SOLTU, M1AQR3_SOLTU, M1B9C1_SOLTU, M1BBR3_SOLTU, M1BEW2_SOLTU, M1BJL4_SOLTU, M1BP63_SOLTU, M1BZ05_SOLTU, M1C1A4_SOLTU, M1C576_SOLTU, M1CB05_SOLTU, M1CBK3_SOLTU, M1CBK7_SOLTU, M1CD85_SOLTU, M1CDA0_SOLTU, M1CH09_SOLTU, M1CJV9_SOLTU, M1CMP6_SOLTU, M1CNZ3_SOLTU, M1CPS3_SOLTU, M1CUG9_SOLTU, M1CXY2_SOLTU, M1CZH9_SOLTU, M1D7T4_SOLTU, M1DC05_SOLTU, M1DGY7_SOLTU, M1DIJ3_SOLTU, M1DTV4_SOLTU, M1DU42_SOLTU, M1DV05_SOLTU, M1DWW3_SOLTU, M1DYC1_SOLTU, M1DZI6_SOLTU, M1E1A7_SOLTU, Q2XPW1_SOLTU, Q2XTD8_SOLTU
Nucleosome core, and Set1C/COMPASS complex: A7X6G2_SOLTU, M0ZH06_SOLTU, M0ZHU8_SOLTU, M0ZJ39_SOLTU, M0ZKT2_SOLTU, M0ZMD8_SOLTU, M1A6L2_SOLTU, M1AAH8_SOLTU, M1AAN4_SOLTU, M1AQR3_SOLTU, M1B9C1_SOLTU, M1BBR3_SOLTU, M1BEW2_SOLTU, M1BJL4_SOLTU, M1BP63_SOLTU, M1C1A4_SOLTU, M1C576_SOLTU, M1CB05_SOLTU, M1CBK3_SOLTU, M1CBK7_SOLTU, M1CD85_SOLTU, M1CDA0_SOLTU, M1CH09_SOLTU, M1CJV9_SOLTU, M1CMP6_SOLTU, M1CNZ3_SOLTU, M1CPS3_SOLTU, M1CUG9_SOLTU, M1CXY2_SOLTU, M1CZH9_SOLTU, M1D7T4_SOLTU, M1DC05_SOLTU, M1DGY7_SOLTU, M1DIJ3_SOLTU, M1DTV4_SOLTU, M1DV05_SOLTU, M1DYC1_SOLTU, M1DZI6_SOLTU, M1E1A7_SOLTU, Q2XPW1_SOLTU, Q2XTD8_SOLTU
Structural constituent of chromatin, and Set1C/COMPASS complex: A7X6G2_SOLTU, M0ZH06_SOLTU, M0ZHU8_SOLTU, M0ZJ39_SOLTU, M0ZKT2_SOLTU, M0ZMD8_SOLTU, M1A6L2_SOLTU, M1AAH8_SOLTU, M1AQR3_SOLTU, M1B9C1_SOLTU, M1BBR3_SOLTU, M1BJL4_SOLTU, M1BP63_SOLTU, M1C1A4_SOLTU, M1C576_SOLTU, M1CB05_SOLTU, M1CBK3_SOLTU, M1CBK7_SOLTU, M1CD85_SOLTU, M1CDA0_SOLTU, M1CH09_SOLTU, M1CJV9_SOLTU, M1CMP6_SOLTU, M1CNZ3_SOLTU, M1CPS3_SOLTU, M1CUG9_SOLTU, M1CXY2_SOLTU, M1CZH9_SOLTU, M1D7T4_SOLTU, M1DC05_SOLTU, M1DIJ3_SOLTU, M1DV05_SOLTU, M1DYC1_SOLTU, M1DZI6_SOLTU, Q2XPW1_SOLTU
Structural constituent of chromatin, and Set1C/COMPASS complex: A7X6G2_SOLTU, M0ZH06_SOLTU, M0ZHU8_SOLTU, M0ZKT2_SOLTU, M0ZMD8_SOLTU, M1A6L2_SOLTU, M1AAH8_SOLTU, M1AQR3_SOLTU, M1B9C1_SOLTU, M1BBR3_SOLTU, M1BJL4_SOLTU, M1BP63_SOLTU, M1C1A4_SOLTU, M1C576_SOLTU, M1CB05_SOLTU, M1CBK3_SOLTU, M1CBK7_SOLTU, M1CD85_SOLTU, M1CH09_SOLTU, M1CJV9_SOLTU, M1CMP6_SOLTU, M1CPS3_SOLTU, M1CXY2_SOLTU, M1CZH9_SOLTU, M1D7T4_SOLTU, M1DIJ3_SOLTU, M1DV05_SOLTU, M1DYC1_SOLTU, M1DZI6_SOLTU, Q2XPW1_SOLTU
Mixed, incl. Histone H4, and Plus-3 domain: A7X6G2_SOLTU, M0ZH06_SOLTU, M0ZHU8_SOLTU, M0ZKT2_SOLTU, M1A6L2_SOLTU, M1AAH8_SOLTU, M1AQR3_SOLTU, M1B9C1_SOLTU, M1BBR3_SOLTU, M1C576_SOLTU, M1CBK3_SOLTU, M1CBK7_SOLTU, M1CPS3_SOLTU, M1D7T4_SOLTU, M1DV05_SOLTU, M1DZI6_SOLTU, Q2XPW1_SOLTU
Mixed, incl. CENP-T/Histone H4, histone fold, and Histone H3/CENP-A: A7X6G2_SOLTU, M0ZH06_SOLTU, M0ZHU8_SOLTU, M0ZKT2_SOLTU, M1A6L2_SOLTU, M1AAH8_SOLTU, M1AQR3_SOLTU, M1B9C1_SOLTU, M1C576_SOLTU, M1CBK3_SOLTU, M1D7T4_SOLTU, M1DZI6_SOLTU
Mixed, incl. Pre-SET CXC domain, and Histone-binding protein RBBP4, N-terminal: A7X6G2_SOLTU, M1A6L2_SOLTU, M1AQR3_SOLTU, M1D7T4_SOLTU, M1DZI6_SOLTU
Mixed, incl. Histone H4, and Plus-3 domain: M1BBR3_SOLTU, M1CBK7_SOLTU, M1CPS3_SOLTU, M1DV05_SOLTU, Q2XPW1_SOLTU
Mixed, incl. Set1C/COMPASS complex, and Detection of temperature stimulus: M0ZMD8_SOLTU, M1BJL4_SOLTU, M1BP63_SOLTU, M1C1A4_SOLTU, M1CD85_SOLTU, M1CH09_SOLTU, M1CJV9_SOLTU, M1CMP6_SOLTU, M1CXY2_SOLTU, M1CZH9_SOLTU, M1DIJ3_SOLTU
Set1C/COMPASS complex, and Detection of temperature stimulus: M1BP63_SOLTU, M1C1A4_SOLTU, M1CJV9_SOLTU, M1CMP6_SOLTU, M1CXY2_SOLTU, M1CZH9_SOLTU
Cytosolic small ribosomal subunit: M0ZKU8_SOLTU, M0ZPV5_SOLTU, M0ZUN9_SOLTU, M0ZY89_SOLTU, M1A449_SOLTU, M1AF93_SOLTU, M1CA24_SOLTU, M1CKB2_SOLTU, M1CMR9_SOLTU, Q2XTB2_SOLTU
Mixed, incl. Ribosomal_S19e, and Plectin/S10 domain: M0ZKU8_SOLTU, M0ZY89_SOLTU, M1AF93_SOLTU, M1CA24_SOLTU, Q2XTB2_SOLTU
Mixed, incl. Negative regulation of protein acetylation, and Histone H3: M1AGC7_SOLTU, M1AIK6_SOLTU, M1BE20_SOLTU, M1BFC4_SOLTU, M1BL71_SOLTU, M1BUT1_SOLTU, M1CEG3_SOLTU, M1CNY5_SOLTU, M1D1Y1_SOLTU, M1DK83_SOLTU
ATX3/4/5, PHD domain, and Negative regulation of protein acetylation: M1AGC7_SOLTU, M1AIK6_SOLTU, M1BE20_SOLTU, M1BFC4_SOLTU, M1DK83_SOLTU
